One subsystem of EMBL GEMs Desulfonauticus submarinus DSM 15269, a genome-scale metabolic model of Desulfonauticus submarinus DSM 15269: 11 reactions and 11 genes.
The model file names no subsystems; reactions are grouped by the subsystem or pathway that their identifiers have in BiGG, VMH, KEGG or MetaCyc, so a group may be only a fragment of its pathway.

1. Murein D,D-endopeptidase (murein3px4p) (periplasm)
   H2O + Two disacharide linked murein units, tripeptide crosslinked tetrapeptide (A2pm->D-ala) (middle of chain) => Two linked disacharide tetrapeptide and tripeptide murein units (uncrosslinked, middle of chain)  (periplasm)

2. Murein lytic transglycosylase (murein4p3p) (periplasm)
   Two linked disacharide tetrapeptide and tripeptide murein units (uncrosslinked, middle of chain) => N-Acetyl-D-glucosamine(anhydrous)N-Acetylmuramyl-tripeptide + N-Acetyl-D-glucosamine(anhydrous)N-Acetylmuramyl-tetrapeptide  (periplasm)
   Genes: WP_092062456.1 or WP_092063508.1 or WP_092063629.1 or WP_092065723.1

3. N-Acetyl-D-glucosamine(anhydrous)N-Acetylmuramyl-tripeptide amidase (periplasm)
   N-Acetyl-D-glucosamine(anhydrous)N-Acetylmuramyl-tripeptide + H2O => L-alanine-D-glutamate-meso-2,6-diaminoheptanedioate + N-Acetyl-D-glucosamine(anhydrous)N-Acetylmuramic acid  (periplasm)
   Genes: WP_092065485.1 or WP_092065644.1

4. N-Acetyl-D-glucosamine(anhydrous)N-Acetylmuramyl-tetrapeptide amidase (periplasm)
   N-Acetyl-D-glucosamine(anhydrous)N-Acetylmuramyl-tetrapeptide + H2O => L-alanine-D-glutamate-meso-2,6-diaminoheptanedioate-D-alanine + N-Acetyl-D-glucosamine(anhydrous)N-Acetylmuramic acid  (periplasm)
   Genes: WP_092065485.1 or WP_092065644.1

5. Tetrapeptide L,D-carboxypeptidase (periplasm)
   L-alanine-D-glutamate-meso-2,6-diaminoheptanedioate-D-alanine + H2O => L-alanine-D-glutamate-meso-2,6-diaminoheptanedioate + D-Alanine  (periplasm)

6. Murein D,D-endopeptidase (murein4px4px4p) (periplasm)
   H2O + Three disacharide linked murein units (tetrapeptide crosslinked tetrapeptide (A2pm->D-ala) & tetrapeptide corsslinked tetrapeptide (A2pm->D-ala)) (middle of chain) => Three disacharide linked murein units (tetrapeptide crosslinked tetrapeptide (A2pm->D-ala), one uncrosslinked tetrapaptide) (middle of chain)  (periplasm)

7. Murein lytic transglycosylase (murein4px4p4p) (periplasm)
   Three disacharide linked murein units (tetrapeptide crosslinked tetrapeptide (A2pm->D-ala), one uncrosslinked tetrapaptide) (middle of chain) => N-Acetyl-D-glucosamine(anhydrous)N-Acetylmuramyl-tetrapeptide + Two disacharide linked murein units, tetrapeptide corsslinked tetrapeptide (A2pm->D-ala) (middle of chain)  (periplasm)
   Genes: WP_092062456.1 or WP_092063508.1 or WP_092063629.1 or WP_092065723.1

8. Murein D,D-endopeptidase (murein4px4p) (periplasm)
   H2O + Two disacharide linked murein units, tetrapeptide corsslinked tetrapeptide (A2pm->D-ala) (middle of chain) => Two linked disacharide tetrapeptide murein units (uncrosslinked, middle of chain)  (periplasm)

9. Murein lytic transglycosylase (murein4p4p) (periplasm)
   Two linked disacharide tetrapeptide murein units (uncrosslinked, middle of chain) => 2 N-Acetyl-D-glucosamine(anhydrous)N-Acetylmuramyl-tetrapeptide  (periplasm)
   Genes: WP_092062456.1 or WP_092063508.1 or WP_092063629.1 or WP_092065723.1

10. Murein L,D-endopeptidase (murein3px3p) (periplasm)
   H2O + Two disacharide linked murein units, tripeptide crosslinked tripeptide (A2pm->A2pm) (middle of chain) => Two linked disacharide tripeptide murein units (uncrosslinked, middle of chain)  (periplasm)
   Genes: WP_092061834.1 or WP_092062711.1 or WP_092065617.1 or WP_092065856.1 or WP_092065969.1

11. Murein lytic transglycosylase (murein3p3p) (periplasm)
   Two linked disacharide tripeptide murein units (uncrosslinked, middle of chain) => 2 N-Acetyl-D-glucosamine(anhydrous)N-Acetylmuramyl-tripeptide  (periplasm)
   Genes: WP_092062456.1 or WP_092063508.1 or WP_092063629.1 or WP_092065723.1

Genes: WP_092065485.1, WP_092065644.1, WP_092061834.1, WP_092062711.1, WP_092065617.1, WP_092065856.1, WP_092065969.1, WP_092062456.1, WP_092063508.1, WP_092063629.1, WP_092065723.1

Subsystem: Murein Recycling